# Cell division > DNA replication > preinitiation > chromatin stabilizing factor (TSK)

Organism: Arabidopsis thaliana
Source: MapMan bin assignment (MapMan store resource 532)

Genes assigned to this bin (1):
- TSK (tetratricopeptide repeat (TPR)-containing protein)

Identifier: 13.1.1.7
Parent bin: Cell division > DNA replication > preinitiation
